MapMan bin: RNA processing > ribonuclease activities
Species: Petunia axillaris
Database: MapMan bin assignment (PLAZA 5.0)
Identifier: 16.6
Parent bin: RNA processing
Child terms with annotated genes: RNA processing > ribonuclease activities > endoribonuclease (RNase Z) (6); RNA processing > ribonuclease activities > protein-only ribonuclease (RNase P) (3); RNA processing > ribonuclease activities > RNA-dependent RNase P complex (14)

RNA processing > ribonuclease activities > endoribonuclease (RNase Z) (6):
Peaxi162Scf00015g00241, Peaxi162Scf00004g00117, Peaxi162Scf00034g00317, Peaxi162Scf00772g00038, Peaxi162Scf00009g00310, Peaxi162Scf00772g00067

RNA processing > ribonuclease activities > protein-only ribonuclease (RNase P) (3):
Peaxi162Scf00152g01231, Peaxi162Scf00231g00333, Peaxi162Scf00755g00012

RNA processing > ribonuclease activities > RNA-dependent RNase P complex (14):
Peaxi162Scf00005g04511, Peaxi162Scf00006g01310, Peaxi162Scf00014g00082, Peaxi162Scf00038g02639, Peaxi162Scf00047g01031, Peaxi162Scf00107g00211, Peaxi162Scf00119g00828, Peaxi162Scf00192g00016, Peaxi162Scf00192g01619, Peaxi162Scf00289g00118, Peaxi162Scf00309g00082, Peaxi162Scf00517g00043, Peaxi162Scf00860g00017, Peaxi162Scf01604g00016
